A KEGG organism pathway
Organism: Thermanaerosceptrum fracticalcis (Prokaryotes > Bacteria > Clostridia > Thermanaerosceptrum)
The steps and any description are KEGG's general ones. This genome's genes are matched to them by orthology.

[Reaction sequence 1]
1) Octanoyl-[acp] => [Lipoyl-carrier protein E2]-N6-octanoyl-L-lysine. Octanoyl-[acp] + Lipoyl-carrier protein E2 <=> [Lipoyl-carrier protein E2]-N6-octanoyl-L-lysine + Acyl-carrier protein (R12427, EC 2.3.1.181). Catalysed by lipoyl(octanoyl) transferase: lipB (BR63_09650), lipB (BR63_16930).
2) [Lipoyl-carrier protein E2]-N6-octanoyl-L-lysine => Enzyme N6-(dihydrolipoyl)lysine. [Lipoyl-carrier protein E2]-N6-octanoyl-L-lysine + [Fe-S] cluster scaffold protein carrying a [4Fe-4S]2+ cluster + 2 S-Adenosyl-L-methionine + 2 Reduced [2Fe-2S] ferredoxin + 8 H+ <=> Enzyme N6-(dihydrolipoyl)lysine + [Fe-S] cluster scaffold protein + 2 Hydrogen sulfide + 4 Fe2+ + 2 L-Methionine + 2 5'-Deoxyadenosine + 2 Oxidized [2Fe-2S] ferredoxin (R12423, EC 2.8.1.8). Catalysed by lipoyl synthase: lipA (BR63_09645), lipA (BR63_16935).
3) From the substrate of step 1: Octanoyl-[acp] => [Glycine cleavage system H]-N6-octanoyl-L-lysine. Octanoyl-[acp] + Glycine cleavage system H <=> [Glycine cleavage system H]-N6-octanoyl-L-lysine + Acyl-carrier protein (R12428, EC 2.3.1.181). Catalysed by lipoyl(octanoyl) transferase: lipB.
4) [Glycine cleavage system H]-N6-octanoyl-L-lysine => Dihydrolipoylprotein. [Glycine cleavage system H]-N6-octanoyl-L-lysine + [Fe-S] cluster scaffold protein carrying a [4Fe-4S]2+ cluster + 2 S-Adenosyl-L-methionine + 2 Reduced [2Fe-2S] ferredoxin + 8 H+ <=> Dihydrolipoylprotein + [Fe-S] cluster scaffold protein + 2 Hydrogen sulfide + 4 Fe2+ + 2 L-Methionine + 2 5'-Deoxyadenosine + 2 Oxidized [2Fe-2S] ferredoxin (R12424, EC 2.8.1.8). Catalysed by lipoyl synthase: lipA.

[Reaction sequence 2]
1) Glycine + Lipoylprotein <=> [Protein]-S8-aminomethyldihydrolipoyllysine + CO2 (R03425, EC 1.4.4.2). Catalysed by glycine cleavage system P protein (glycine dehydrogenase) subunit 1: BR63_01875; glycine cleavage system P protein (glycine dehydrogenase) subunit 2: BR63_01880.
2) [Protein]-S8-aminomethyldihydrolipoyllysine + Tetrahydrofolate <=> Dihydrolipoylprotein + 5,10-Methylenetetrahydrofolate + Ammonia (R04125, EC 2.1.2.10). Catalysed by glycine cleavage system T protein (aminomethyltransferase): gcvT (BR63_01865).
3) Dihydrolipoylprotein <=> Lipoylprotein. Dihydrolipoylprotein + NAD+ <=> Lipoylprotein + NADH + H+ (R03815, EC 1.8.1.4). Catalysed by dihydrolipoyl dehydrogenase: lpdA (BR63_02285), lpdA (BR63_11035), lpdA (BR63_11875), lpdA (BR63_14105), lpdA (BR63_16925).
4) From the substrate of step 2: Glycine + Tetrahydrofolate => Ammonia + 5,10-Methylenetetrahydrofolate. Glycine + Tetrahydrofolate + NAD+ <=> 5,10-Methylenetetrahydrofolate + Ammonia + CO2 + NADH + H+ (R01221, EC 1.4.1.27). Catalysed by glycine cleavage system P protein (glycine dehydrogenase) subunit 1: BR63_01875; glycine cleavage system P protein (glycine dehydrogenase) subunit 2: BR63_01880; dihydrolipoyl dehydrogenase: lpdA; glycine cleavage system T protein (aminomethyltransferase): gcvT; glycine cleavage system H protein: gcvH (BR63_01870).

[Further reactions]
[Dihydrolipoyllysine-residue acetyltransferase] S-acetyldihydrolipoyllysine => Acetyl-CoA + Enzyme N6-(dihydrolipoyl)lysine. Acetyl-CoA + Enzyme N6-(dihydrolipoyl)lysine <=> CoA + [Dihydrolipoyllysine-residue acetyltransferase] S-acetyldihydrolipoyllysine (R02569, EC 2.3.1.12). Catalysed by pyruvate dehydrogenase E2 component (dihydrolipoyllysine-residue acetyltransferase): BR63_11880, BR63_14100, BR63_16920.
Enzyme N6-(dihydrolipoyl)lysine <=> Enzyme N6-(lipoyl)lysine. Enzyme N6-(dihydrolipoyl)lysine + NAD+ <=> Enzyme N6-(lipoyl)lysine + NADH + H+ (R07618, EC 1.8.1.4). Catalysed by dihydrolipoyl dehydrogenase: lpdA.
(R)-Lipoate => Lipoyl-AMP. ATP + (R)-Lipoate <=> Diphosphate + Lipoyl-AMP (R07770, EC 6.3.1.20). Catalysed by lipoate---protein ligase: BR63_10570.
Octanoic acid => [Lipoyl-carrier protein E2]-N6-octanoyl-L-lysine. ATP + Octanoic acid + Lipoyl-carrier protein E2 <=> [Lipoyl-carrier protein E2]-N6-octanoyl-L-lysine + AMP + Diphosphate (R12429, EC 6.3.1.20). Catalysed by lipoate---protein ligase: BR63_10570.
(R)-Lipoate => Lipoylprotein. ATP + (R)-Lipoate + Glycine cleavage system H <=> Lipoylprotein + AMP + Diphosphate (R12433, EC 6.3.1.20). Catalysed by lipoate---protein ligase: BR63_10570.
Dihydrolipoate => Dihydrolipoyl-AMP. ATP + Dihydrolipoate <=> Dihydrolipoyl-AMP + Diphosphate (R12434). Catalysed by lipoate---protein ligase: BR63_10570.
(R)-Lipoate => Enzyme N6-(lipoyl)lysine. ATP + (R)-Lipoate + Lipoyl-carrier protein E2 <=> Enzyme N6-(lipoyl)lysine + AMP + Diphosphate (R12449, EC 6.3.1.20). Catalysed by lipoate---protein ligase: BR63_10570.

This pathway is Lipoic acid metabolism - Thermanaerosceptrum fracticalcis.
KEGG pathway tfr00785
Class: Metabolism > Metabolism of cofactors and vitamins

[Modules complete in this genome]
Glycine cleavage system (M00621)
Pyruvate oxidation, pyruvate => acetyl-CoA (M00307)
Lipoic acid biosynthesis, plants and bacteria, octanoyl-ACP => dihydrolipoyl-E2/H (M00881)
